Glyoxylate and dicarboxylate metabolism in Lelliottia amnigena
Subsystem of Lelliottia_amnigena_S31_bc31_testmultiplegenomes (TheMEMOLab/SalmonMicrobialGenomeAtlas_SMGA), a genome-scale metabolic model of Lelliottia amnigena. It holds 10 reactions and 47 genes.
The model file names no subsystems; reactions are grouped by the subsystem or pathway that their identifiers have in BiGG, VMH, KEGG or MetaCyc, so a group may be only a fragment of its pathway.

1. hydrogen peroxide hydrogen peroxide oxidoreductase (R_rxn00006), EC 1.11.1.21, 1.11.1.6
   2 H2O + O2 -> 2 Hydrogen peroxide  (cytosol)
   Genes: (Lelliottia_amnigena_S31_bc31__testmultiplegenomes.RAST.CDS.2401 or Lelliottia_amnigena_S31_bc31__testmultiplegenomes.RAST.CDS.2400 or Lelliottia_amnigena_S31_bc31__testmultiplegenomes.RAST.CDS.2402 or Lelliottia_amnigena_S31_bc31__testmultiplegenomes.RAST.CDS.2403) or (Lelliottia_amnigena_S31_bc31__testmultiplegenomes.RAST.CDS.4129 or Lelliottia_amnigena_S31_bc31__testmultiplegenomes.RAST.CDS.4132 or Lelliottia_amnigena_S31_bc31__testmultiplegenomes.RAST.CDS.4130 or Lelliottia_amnigena_S31_bc31__testmultiplegenomes.RAST.CDS.4131)

2. 4 hydroxy 2 oxoglutarate glyoxylate lyase pyruvate forming (R_rxn00328), EC 4.1.3.16, 4.1.3.42
   4 Hydroxy 2 oxoglutarate <-> Pyruvate + Glyoxylate  (cytosol)
   Genes: Lelliottia_amnigena_S31_bc31__testmultiplegenomes.RAST.CDS.7784 and Lelliottia_amnigena_S31_bc31__testmultiplegenomes.RAST.CDS.7784

3. Glycolate NAD plus oxidoreductase (R_rxn00512), EC 1.1.1.26, 1.1.1.29, 1.1.99.14
   H+ + Nicotinamide adenine dinucleotide - reduced + Glyoxylate -> Nicotinamide adenine dinucleotide + Glycolate  (cytosol)
   Genes: Lelliottia_amnigena_S31_bc31__testmultiplegenomes.RAST.CDS.5613 or Lelliottia_amnigena_S31_bc31__testmultiplegenomes.RAST.CDS.5612 or Lelliottia_amnigena_S31_bc31__testmultiplegenomes.RAST.CDS.5611

4. isocitrate glyoxylate lyase succinate forming (R_rxn00336), EC 4.1.3.1
   Isocitrate -> Succinate + Glyoxylate  (cytosol)
   Genes: Lelliottia_amnigena_S31_bc31__testmultiplegenomes.RAST.CDS.1738

5. 10 Formyltetrahydrofolate amidohydrolase (R_rxn00691), EC 3.5.1.10
   H2O + 10-Formyltetrahydrofolate -> H+ + Formate + 5,6,7,8-Tetrahydrofolate  (cytosol)
   Genes: Lelliottia_amnigena_S31_bc31__testmultiplegenomes.RAST.CDS.7977 or Lelliottia_amnigena_S31_bc31__testmultiplegenomes.RAST.CDS.7976

6. Formate NAD plus oxidoreductase (R_rxn00371), EC 1.17.1.9, 1.2.1.2
   Nicotinamide adenine dinucleotide + Formate -> CO2 + Nicotinamide adenine dinucleotide - reduced  (cytosol)
   Genes: (Lelliottia_amnigena_S31_bc31__testmultiplegenomes.RAST.CDS.4818 or Lelliottia_amnigena_S31_bc31__testmultiplegenomes.RAST.CDS.4004 or Lelliottia_amnigena_S31_bc31__testmultiplegenomes.RAST.CDS.4819 or Lelliottia_amnigena_S31_bc31__testmultiplegenomes.RAST.CDS.4005) or Lelliottia_amnigena_S31_bc31__testmultiplegenomes.RAST.CDS.2292 or (Lelliottia_amnigena_S31_bc31__testmultiplegenomes.RAST.CDS.4812 or Lelliottia_amnigena_S31_bc31__testmultiplegenomes.RAST.CDS.4814 or Lelliottia_amnigena_S31_bc31__testmultiplegenomes.RAST.CDS.4816 or Lelliottia_amnigena_S31_bc31__testmultiplegenomes.RAST.CDS.4813 or Lelliottia_amnigena_S31_bc31__testmultiplegenomes.RAST.CDS.4815) or (Lelliottia_amnigena_S31_bc31__testmultiplegenomes.RAST.CDS.7912 or Lelliottia_amnigena_S31_bc31__testmultiplegenomes.RAST.CDS.7911 or Lelliottia_amnigena_S31_bc31__testmultiplegenomes.RAST.CDS.5588 or Lelliottia_amnigena_S31_bc31__testmultiplegenomes.RAST.CDS.5590 or Lelliottia_amnigena_S31_bc31__testmultiplegenomes.RAST.CDS.5591 or Lelliottia_amnigena_S31_bc31__testmultiplegenomes.RAST.CDS.5589) or (Lelliottia_amnigena_S31_bc31__testmultiplegenomes.RAST.CDS.2296 or Lelliottia_amnigena_S31_bc31__testmultiplegenomes.RAST.CDS.4008 or Lelliottia_amnigena_S31_bc31__testmultiplegenomes.RAST.CDS.4010 or Lelliottia_amnigena_S31_bc31__testmultiplegenomes.RAST.CDS.2295 or Lelliottia_amnigena_S31_bc31__testmultiplegenomes.RAST.CDS.2298 or Lelliottia_amnigena_S31_bc31__testmultiplegenomes.RAST.CDS.4009 or Lelliottia_amnigena_S31_bc31__testmultiplegenomes.RAST.CDS.2297 or Lelliottia_amnigena_S31_bc31__testmultiplegenomes.RAST.CDS.2294) or (Lelliottia_amnigena_S31_bc31__testmultiplegenomes.RAST.CDS.4006 or Lelliottia_amnigena_S31_bc31__testmultiplegenomes.RAST.CDS.4007 or Lelliottia_amnigena_S31_bc31__testmultiplegenomes.RAST.CDS.4817) or Lelliottia_amnigena_S31_bc31__testmultiplegenomes.RAST.CDS.2293

7. glycolaldehyde NAD plus oxidoreductase (R_rxn00979), EC 1.2.1.21
   H2O + Nicotinamide adenine dinucleotide + Glycolaldehyde -> 2 H+ + Nicotinamide adenine dinucleotide - reduced + Glycolate  (cytosol)
   Genes: Lelliottia_amnigena_S31_bc31__testmultiplegenomes.RAST.CDS.5116 or Lelliottia_amnigena_S31_bc31__testmultiplegenomes.RAST.CDS.5117

8. 2 Phosphoglycolate phosphohydrolase (R_rxn00980), EC 3.1.3.18
   H2O + 2-Phosphoglycolate -> Phosphate + Glycolate  (cytosol)
   Genes: Lelliottia_amnigena_S31_bc31__testmultiplegenomes.RAST.CDS.2807

9. Glycerate NAD plus oxidoreductase (R_rxn01280), EC 1.1.1.60
   Nicotinamide adenine dinucleotide + glyc_R <-> H+ + Nicotinamide adenine dinucleotide - reduced + 2-Hydroxy-3-oxopropanoate  (cytosol)
   Genes: Lelliottia_amnigena_S31_bc31__testmultiplegenomes.RAST.CDS.3171

10. Glycerate NADP plus oxidoreductase (R_rxn01281), EC 1.1.1.60
   Nicotinamide adenine dinucleotide phosphate + glyc_R <-> H+ + Nicotinamide adenine dinucleotide phosphate - reduced + 2-Hydroxy-3-oxopropanoate  (cytosol)
   Genes: Lelliottia_amnigena_S31_bc31__testmultiplegenomes.RAST.CDS.3171

Genes: Lelliottia_amnigena_S31_bc31__testmultiplegenomes.RAST.CDS.2401, Lelliottia_amnigena_S31_bc31__testmultiplegenomes.RAST.CDS.2400, Lelliottia_amnigena_S31_bc31__testmultiplegenomes.RAST.CDS.2402, Lelliottia_amnigena_S31_bc31__testmultiplegenomes.RAST.CDS.2403, Lelliottia_amnigena_S31_bc31__testmultiplegenomes.RAST.CDS.4129, Lelliottia_amnigena_S31_bc31__testmultiplegenomes.RAST.CDS.4132, Lelliottia_amnigena_S31_bc31__testmultiplegenomes.RAST.CDS.4130, Lelliottia_amnigena_S31_bc31__testmultiplegenomes.RAST.CDS.4131, Lelliottia_amnigena_S31_bc31__testmultiplegenomes.RAST.CDS.7784, Lelliottia_amnigena_S31_bc31__testmultiplegenomes.RAST.CDS.1738, Lelliottia_amnigena_S31_bc31__testmultiplegenomes.RAST.CDS.4818, Lelliottia_amnigena_S31_bc31__testmultiplegenomes.RAST.CDS.4004, Lelliottia_amnigena_S31_bc31__testmultiplegenomes.RAST.CDS.4819, Lelliottia_amnigena_S31_bc31__testmultiplegenomes.RAST.CDS.4005, Lelliottia_amnigena_S31_bc31__testmultiplegenomes.RAST.CDS.2292, Lelliottia_amnigena_S31_bc31__testmultiplegenomes.RAST.CDS.4812, Lelliottia_amnigena_S31_bc31__testmultiplegenomes.RAST.CDS.4814, Lelliottia_amnigena_S31_bc31__testmultiplegenomes.RAST.CDS.4816, Lelliottia_amnigena_S31_bc31__testmultiplegenomes.RAST.CDS.4813, Lelliottia_amnigena_S31_bc31__testmultiplegenomes.RAST.CDS.4815, Lelliottia_amnigena_S31_bc31__testmultiplegenomes.RAST.CDS.7912, Lelliottia_amnigena_S31_bc31__testmultiplegenomes.RAST.CDS.7911, Lelliottia_amnigena_S31_bc31__testmultiplegenomes.RAST.CDS.5588, Lelliottia_amnigena_S31_bc31__testmultiplegenomes.RAST.CDS.5590, Lelliottia_amnigena_S31_bc31__testmultiplegenomes.RAST.CDS.5591, Lelliottia_amnigena_S31_bc31__testmultiplegenomes.RAST.CDS.5589, Lelliottia_amnigena_S31_bc31__testmultiplegenomes.RAST.CDS.2296, Lelliottia_amnigena_S31_bc31__testmultiplegenomes.RAST.CDS.4008, Lelliottia_amnigena_S31_bc31__testmultiplegenomes.RAST.CDS.4010, Lelliottia_amnigena_S31_bc31__testmultiplegenomes.RAST.CDS.2295, Lelliottia_amnigena_S31_bc31__testmultiplegenomes.RAST.CDS.2298, Lelliottia_amnigena_S31_bc31__testmultiplegenomes.RAST.CDS.4009, Lelliottia_amnigena_S31_bc31__testmultiplegenomes.RAST.CDS.2297, Lelliottia_amnigena_S31_bc31__testmultiplegenomes.RAST.CDS.2294, Lelliottia_amnigena_S31_bc31__testmultiplegenomes.RAST.CDS.4006, Lelliottia_amnigena_S31_bc31__testmultiplegenomes.RAST.CDS.4007, Lelliottia_amnigena_S31_bc31__testmultiplegenomes.RAST.CDS.4817, Lelliottia_amnigena_S31_bc31__testmultiplegenomes.RAST.CDS.2293, Lelliottia_amnigena_S31_bc31__testmultiplegenomes.RAST.CDS.5613, Lelliottia_amnigena_S31_bc31__testmultiplegenomes.RAST.CDS.5612, Lelliottia_amnigena_S31_bc31__testmultiplegenomes.RAST.CDS.5611, Lelliottia_amnigena_S31_bc31__testmultiplegenomes.RAST.CDS.7977, Lelliottia_amnigena_S31_bc31__testmultiplegenomes.RAST.CDS.7976, Lelliottia_amnigena_S31_bc31__testmultiplegenomes.RAST.CDS.5116, Lelliottia_amnigena_S31_bc31__testmultiplegenomes.RAST.CDS.5117, Lelliottia_amnigena_S31_bc31__testmultiplegenomes.RAST.CDS.2807, Lelliottia_amnigena_S31_bc31__testmultiplegenomes.RAST.CDS.3171